MYO10
Organism: Homo sapiens
Evidence: text mining, prediction, high-throughput screens or automatic expansion of pathway diagrams; not curated as such by hand
Identifier: Q9HD67
Protein name: Unconventional myosin-X

Text-mined or predicted regulation:
EGF (Pro-epidermal growth factor) acts on MYO10 [BEL-Large-Corpus; PMID 17081983]
ESR1 (Estrogen receptor) regulates transcription of MYO10 [HTRIdb, PAZAR, DoRothEA confidence D; PMID 18414489]
Transcription factors without a cited paper, each regulates transcription of MYO10: ATF2, ATF4, CDX2, CREB1, FLI1, FOXP1, GATA6, KLF9, LEF1, MBD1, MYOD1, NANOG, NCOA2, NCOA3, NR2F6, PAX8, PGR, POU2F1, POU4F2, POU5F1, RARA, SOX13, SP4, TCF7L2, TFAP4, TP63, XBP1, ZNF143 [ReMap, DoRothEA confidence D]; CEBPA, CTCF, EGR1, ETS1, FOXA1, GATA2, GATA3, HNF4A, MITF, PRDM14, RUNX1, SPI1 [PAZAR, DoRothEA confidence D]; E2F1, SOX2, TFAP2C [PAZAR, ReMap, DoRothEA confidence B]; NR5A2 [ARACNe-GTEx, ReMap, DoRothEA confidence C]; STAT1 [ENCODE-distal, PAZAR, DoRothEA confidence D]
Phosphorylation at Ser962 by EGF [BEL-Large-Corpus; PMID 17081983]
Phosphorylation at Ser965 by EGF [BEL-Large-Corpus; PMID 17081983]
Phosphorylation at Ser969 by EGF [BEL-Large-Corpus; PMID 17081983]